Protein pupylation in Micromonospora carbonacea

Class: Protein modification. Proteins placed by automatic annotation (unreviewed entries).

Other members. Genes: pafA (GA0070563_11334, A0A1C5AHK3)
